Aminoacyl-tRNA biosynthesis - Rubrobacter tropicus
KEGG pathway rub00970
Organism: Rubrobacter tropicus (Prokaryotes > Bacteria > Actinomycetota > Rubrobacter)
Derived from the reference map by orthology, which does not show that the pathway is active here.
Class: Genetic Information Processing > Translation

Reactions
L-Asparaginyl-tRNA(Asn) => L-Aspartyl-tRNA(Asn). L-Asparaginyl-tRNA(Asn) + L-Glutamate + Orthophosphate + ADP <=> L-Aspartyl-tRNA(Asn) + L-Glutamine + ATP + H2O (R04212, EC 6.3.5.6). Catalysed by aspartyl-tRNA(Asn)/glutamyl-tRNA(Gln) amidotransferase subunit A: gatA (GBA63_06375), GBA63_16470; aspartyl-tRNA(Asn)/glutamyl-tRNA(Gln) amidotransferase subunit B: gatB (GBA63_06380); aspartyl-tRNA(Asn)/glutamyl-tRNA(Gln) amidotransferase subunit C: gatC (GBA63_06370).
Glutaminyl-tRNA => L-Glutamyl-tRNA(Gln). Glutaminyl-tRNA + L-Glutamate + Orthophosphate + ADP <=> L-Glutamyl-tRNA(Gln) + L-Glutamine + ATP + H2O (R03905, EC 6.3.5.7). Catalysed by aspartyl-tRNA(Asn)/glutamyl-tRNA(Gln) amidotransferase subunit A: gatA, GBA63_16470; aspartyl-tRNA(Asn)/glutamyl-tRNA(Gln) amidotransferase subunit B: gatB; aspartyl-tRNA(Asn)/glutamyl-tRNA(Gln) amidotransferase subunit C: gatC.
L-Glutamate => L-Glutamyl-tRNA(Glu). tRNA(Glu) + L-Glutamate + ATP <=> L-Glutamyl-tRNA(Glu) + Diphosphate + AMP (R05578, EC 6.1.1.17). Catalysed by glutamyl-tRNA synthetase: GBA63_14310, GBA63_21250.

Other genes on the map
GBA63_03995: tRNA-Ala [K14218]
GBA63_10960: tRNA-Ala [K14218]
GBA63_14725: tRNA-Ala [K14218]
GBA63_02300: tRNA-Arg [K14219]
GBA63_06000: tRNA-Arg [K14219]
GBA63_11385: tRNA-Arg [K14219]
GBA63_14885: tRNA-Arg [K14219]
GBA63_10810: tRNA-Asn [K14220]
GBA63_07515: tRNA-Asp [K14221]
GBA63_09560: tRNA-Cys [K14222]
GBA63_06775: tRNA-Gln [K14223]
GBA63_19885: tRNA-Gln [K14223]
GBA63_07490: tRNA-Glu [K14224]
GBA63_15865: tRNA-Glu [K14224]
GBA63_00080: tRNA-Gly [K14225]
GBA63_09555: tRNA-Gly [K14225]
GBA63_11400: tRNA-Gly [K14225]
GBA63_11140: tRNA-His [K14226]
GBA63_03785: tRNA-Ile [K14227]
GBA63_00170: tRNA-Leu [K14228]
GBA63_06875: tRNA-Leu [K14228]
GBA63_11060: tRNA-Leu [K14228]
GBA63_12800: tRNA-Leu [K14228]
GBA63_12985: tRNA-Leu [K14228]
GBA63_03145: tRNA-Lys [K14229]
GBA63_07485: tRNA-Lys [K14229]
GBA63_10805: tRNA-Ile [K14230]
GBA63_14275: tRNA-Met [K14230]
GBA63_14405: tRNA-Met [K14230]
GBA63_14455: tRNA-Met [K14230]
GBA63_07530: tRNA-Phe [K14231]
GBA63_05345: tRNA-Pro [K14232]
GBA63_07295: tRNA-Pro [K14232]
GBA63_11405: tRNA-Pro [K14232]
GBA63_03130: tRNA-Ser [K14233]
GBA63_05400: tRNA-Ser [K14233]
GBA63_05690: tRNA-Ser [K14233]
GBA63_16060: tRNA-Ser [K14233]
GBA63_12380: tRNA-Thr [K14234]
GBA63_14280: tRNA-Thr [K14234]
GBA63_14290: tRNA-Thr [K14234]
GBA63_14260: tRNA-Trp [K14235]
GBA63_14285: tRNA-Tyr [K14236]
GBA63_07505: tRNA-Val [K14237]
GBA63_09565: tRNA-Val [K14237]
GBA63_14675: tRNA-Val [K14237]
GBA63_12695: tRNA-Sec [K14238]
